Oxidative phosphorylation in Reyranella soli

Class: Energy metabolism. Proteins placed by automatic annotation (unreviewed entries).

Member: cytochrome-c oxidase (EC 7.1.1.9). Genes: fixN (RSO01_22420, A0A512N7W4), fixN3 (RSO01_24630, A0A512N8K4), ctaD (RSO01_60440, A0A512NIV1)
  4 Fe(II)-[cytochrome c] + O2 + 8 H(+)(in) = 4 Fe(III)-[cytochrome c] + 2 H2O + 4 H(+)(out) [RHEA:11436]
Other members. Genes: fixP (RSO01_22390, A0A512N840), fixP1 (RSO01_24660, A0A512N8H7)
